DTDP-L-rhamnose biosynthesis in Pseudogulbenkiania subflava DSM 22618

Class: Carbohydrate biosynthesis. Proteins placed by automatic annotation (unreviewed entries).

Member: dTDP-4-dehydrorhamnose 3,5-epimerase (EC 5.1.3.13). Genes: SAMN02745746_02161 (A0A1Y6BWY2)
  dTDP-4-dehydro-6-deoxy-alpha-D-glucose = dTDP-4-dehydro-beta-L-rhamnose [RHEA:16969]
Member: dTDP-4-dehydrorhamnose reductase (EC 1.1.1.133). Genes: SAMN02745746_02159 (A0A1Y6BS18)
  dTDP-beta-L-rhamnose + NADP(+) = dTDP-4-dehydro-beta-L-rhamnose + NADPH + H(+) [RHEA:21796]
